Benzoate degradation - Aeromonas veronii B565
KEGG pathway avr00362
Organism: Aeromonas veronii B565 (Prokaryotes > Bacteria > other Gammaproteobacteria > Aeromonas)
The steps and any description are KEGG's general ones. This genome's genes are matched to them by orthology.
Class: Metabolism > Xenobiotics biodegradation and metabolism

## Reactions
* 2-Oxo-2,3-dihydrofuran-5-acetate => 3-Oxoadipate. 2-Oxo-2,3-dihydrofuran-5-acetate + H2O <=> 3-Oxoadipate (R02991, EC 3.1.1.24). Catalysed by 3-oxoadipate enol-lactonase: B565_1219.
* Cyclohexane-1-carboxylate => trans-4-Hydroxycyclohexanecarboxylate. Cyclohexane-1-carboxylate + 2 Reduced ferredoxin + Oxygen + 2 H+ <=> trans-4-Hydroxycyclohexanecarboxylate + 2 Oxidized ferredoxin + H2O (R13327, EC 1.14.15.40). Catalysed by ferredoxin, 2Fe-2S: B565_2375.
* 3-Oxoadipyl-CoA => Succinyl-CoA + Acetyl-CoA. Succinyl-CoA + Acetyl-CoA <=> CoA + 3-Oxoadipyl-CoA (R00829, EC 2.3.1.16). Catalysed by acetyl-CoA acyltransferase: B565_2038, B565_3935.
* 3-Hydroxypimeloyl-CoA => 3-Oxopimeloyl-CoA. 3-Hydroxypimeloyl-CoA + NAD+ <=> 3-Oxopimeloyl-CoA + NADH + H+ (R05305, EC 1.1.1.35). Catalysed by 3-hydroxyacyl-CoA dehydrogenase / enoyl-CoA hydratase / 3-hydroxybutyryl-CoA epimerase: B565_2037; 3-hydroxyacyl-CoA dehydrogenase / enoyl-CoA hydratase / 3-hydroxybutyryl-CoA epimerase / enoyl-CoA isomerase: B565_3934.
* 3-Oxopimeloyl-CoA => Glutaryl-CoA. 3-Oxopimeloyl-CoA + CoA <=> Glutaryl-CoA + Acetyl-CoA (R05586, EC 2.3.1.16). Catalysed by acetyl-CoA acyltransferase: B565_2038, B565_3935.
* Crotonoyl-CoA => (S)-3-Hydroxybutanoyl-CoA. (S)-3-Hydroxybutanoyl-CoA <=> Crotonoyl-CoA + H2O (R03026, EC 4.2.1.17). Catalysed by 3-hydroxyacyl-CoA dehydrogenase / enoyl-CoA hydratase / 3-hydroxybutyryl-CoA epimerase: B565_2037; 3-hydroxyacyl-CoA dehydrogenase / enoyl-CoA hydratase / 3-hydroxybutyryl-CoA epimerase / enoyl-CoA isomerase: B565_3934.
* Acetoacetyl-CoA => Acetyl-CoA. 2 Acetyl-CoA <=> CoA + Acetoacetyl-CoA (R00238, EC 2.3.1.16, 2.3.1.9). Catalysed by acetyl-CoA C-acetyltransferase: B565_2050; acetyl-CoA acyltransferase: B565_2038, B565_3935.
